CTP biosynthesis via de novo pathway in Methylorubrum extorquens AM1

Class: Pyrimidine metabolism. Proteins placed by automatic annotation (unreviewed entries).

Sub-pathway: UDP from UMP (UMPK route)
Step 1 of 1: UMP kinase (EC 2.7.4.22). Genes: pyrH (MexAM1_META1p2059, C5B2K5)
  UMP + ATP = UDP + ADP [RHEA:24400]

Sub-pathway: CTP from UDP
Step 2 of 2: CTP synthase (glutamine hydrolyzing) (EC 6.3.4.2). Genes: pyrG (MexAM1_META1p5110, C5AU15)
  UTP + L-glutamine + ATP + H2O = CTP + L-glutamate + ADP + phosphate + 2 H(+) [RHEA:26426]
  UTP + NH4(+) + ATP = CTP + ADP + phosphate + 2 H(+) [RHEA:16597]
  L-glutamine + H2O = L-glutamate + NH4(+) [RHEA:15889]
